L-proline degradation into L-glutamate in Aquabacterium commune

Class: Amino-acid degradation. Proteins placed by automatic annotation (unreviewed entries).

Sub-pathway: L-glutamate from L-proline
Step 2 of 2: L-glutamate gamma-semialdehyde dehydrogenase (EC 1.2.1.88); proline dehydrogenase (EC 1.5.5.2). Genes: EV672_103400 (A0A4R6RGP4)
  L-glutamate 5-semialdehyde + NAD(+) + H2O = L-glutamate + NADH + 2 H(+) [RHEA:30235]
  L-proline + a quinone = (S)-1-pyrroline-5-carboxylate + a quinol + H(+) [RHEA:23784]
